# Cobalamin transport and metabolism - Agarivorans sp. OAG1
KEGG pathway agar04980
Organism: Agarivorans sp. OAG1 (Prokaryotes > Bacteria > other Gammaproteobacteria > Agarivorans)
Projected from a reference pathway through KEGG orthologs, so not all of it need apply to this organism.
Class: Organismal Systems > Digestive system

Genes
  metH (OAG1_04080): methionine synthase [K00548; EC 2.1.1.13]
